Pathway: Valine, leucine and isoleucine degradation - Diaphorobacter sp. HDW4A
KEGG pathway dih00280
Organism: Diaphorobacter sp. HDW4A (Prokaryotes > Bacteria > Betaproteobacteria > Diaphorobacter)
Projected from a reference pathway through KEGG orthologs, so not all of it need apply to this organism.
Class: Metabolism > Amino acid metabolism

Leucine degradation, leucine => acetoacetate + acetyl-CoA (module M00036, partly present):
(1) L-Leucine <=> 4-Methyl-2-oxopentanoate. L-Leucine + 2-Oxoglutarate <=> 4-Methyl-2-oxopentanoate + L-Glutamate (R01090, EC 2.6.1.42). Catalysed by branched-chain amino acid aminotransferase: G7047_25060.
(2) 4-Methyl-2-oxopentanoate + Enzyme N6-(lipoyl)lysine => [Dihydrolipoyllysine-residue (2-methylpropanoyl)transferase] S-(3-methylbutanoyl)dihydrolipoyllysine. Reaction R07601 then R07602. No gene is listed for this step.
(3) [Dihydrolipoyllysine-residue (2-methylpropanoyl)transferase] S-(3-methylbutanoyl)dihydrolipoyllysine => 3-Methylbutanoyl-CoA + Enzyme N6-(dihydrolipoyl)lysine. Reaction R04097. No gene is listed for this step.
(4) Enzyme N6-(dihydrolipoyl)lysine => Enzyme N6-(lipoyl)lysine. Enzyme N6-(dihydrolipoyl)lysine + NAD+ <=> Enzyme N6-(lipoyl)lysine + NADH + H+ (R07618, EC 1.8.1.4). Catalysed by dihydrolipoyl dehydrogenase: lpdA (G7047_10165), lpdA (G7047_11125), lpdA (G7047_11670), G7047_12105.
(5) From the product of step 3: 3-Methylbutanoyl-CoA => 3-Methylcrotonyl-CoA. 3-Methylbutanoyl-CoA + FAD <=> 3-Methylcrotonyl-CoA + FADH2 (R04095, EC 1.3.8.4, 1.3.8.7). Catalysed by acyl-CoA dehydrogenase: G7047_13165, G7047_14525, G7047_17890, G7047_19960, G7047_21110, G7047_21815, G7047_23805, G7047_23860, G7047_24170, G7047_27125, G7047_06180, G7047_06780, G7047_08590, G7047_09805, G7047_09870, G7047_10200, G7047_11115, G7047_11620; isovaleryl-CoA dehydrogenase: G7047_27400.
(6) 3-Methylcrotonyl-CoA => 3-Methylglutaconyl-CoA. ATP + 3-Methylcrotonyl-CoA + HCO3- <=> ADP + Orthophosphate + 3-Methylglutaconyl-CoA (R04138, EC 6.4.1.4). Catalysed by 3-methylcrotonyl-CoA carboxylase alpha subunit: G7047_27540; 3-methylcrotonyl-CoA carboxylase beta subunit: G7047_27525.
(7) 3-Methylglutaconyl-CoA <=> (S)-3-Hydroxy-3-methylglutaryl-CoA. (S)-3-Hydroxy-3-methylglutaryl-CoA <=> 3-Methylglutaconyl-CoA + H2O (R02085, EC 4.2.1.18). Catalysed by methylglutaconyl-CoA hydratase: G7047_27530.
(8) (S)-3-Hydroxy-3-methylglutaryl-CoA => Acetoacetate. (S)-3-Hydroxy-3-methylglutaryl-CoA <=> Acetyl-CoA + Acetoacetate (R01360, EC 4.1.3.4). Catalysed by hydroxymethylglutaryl-CoA lyase: G7047_27550, G7047_04530, G7047_07920, G7047_08955, G7047_09875, G7047_11755.

Propanoyl-CoA metabolism, propanoyl-CoA => succinyl-CoA (module M00741, partly present):
(1) Propanoyl-CoA => (S)-Methylmalonyl-CoA. ATP + Propanoyl-CoA + HCO3- <=> ADP + Orthophosphate + (S)-Methylmalonyl-CoA (R01859, EC 6.4.1.3). Catalysed by propionyl-CoA carboxylase alpha subunit: G7047_08215; propionyl-CoA carboxylase beta subunit: G7047_08210; acetyl-CoA/propionyl-CoA/long-chain acyl-CoA carboxylase, biotin carboxylase, biotin carboxyl carrier protein: G7047_19920.
(2) (S)-Methylmalonyl-CoA <=> (R)-Methylmalonyl-CoA. Reaction R02765. No gene is listed for this step.
(3) (R)-Methylmalonyl-CoA <=> Succinyl-CoA (R00833, EC 5.4.99.2). Catalysed by methylmalonyl-CoA mutase: scpA (G7047_08200); methylmalonyl-CoA mutase, N-terminal domain: G7047_08715; methylmalonyl-CoA mutase, C-terminal domain: G7047_08710.

Further reactions:
* (S)-2-Methylbutanoyl-CoA => 2-Methylbut-2-enoyl-CoA. (S)-2-Methylbutanoyl-CoA + Acceptor <=> 2-Methylbut-2-enoyl-CoA + Reduced acceptor (R03172, EC 1.3.8.1, 1.3.8.7). Catalysed by butyryl-CoA dehydrogenase: G7047_27435, G7047_04715; acyl-CoA dehydrogenase: G7047_13165, G7047_14525, G7047_17890, G7047_19960, G7047_21110, G7047_21815, G7047_23805, G7047_23860, G7047_24170, G7047_27125, G7047_06180, G7047_06780, G7047_08590, G7047_09805, G7047_09870, G7047_10200, G7047_11115, G7047_11620.
* 2-Methylbut-2-enoyl-CoA => (2S,3S)-3-Hydroxy-2-methylbutanoyl-CoA. (2S,3S)-3-Hydroxy-2-methylbutanoyl-CoA <=> 2-Methylbut-2-enoyl-CoA + H2O (R04204, EC 4.2.1.17). Catalysed by enoyl-CoA hydratase: G7047_28230, G7047_08445.
* 2-Methylacetoacetyl-CoA => Propanoyl-CoA + Acetyl-CoA. Propanoyl-CoA + Acetyl-CoA <=> CoA + 2-Methylacetoacetyl-CoA (R00927, EC 2.3.1.16). Catalysed by acetyl-CoA acyltransferase: G7047_19165, G7047_20910.
* Acetyl-CoA <=> Acetoacetyl-CoA. 2 Acetyl-CoA <=> CoA + Acetoacetyl-CoA (R00238, EC 2.3.1.16, 2.3.1.9). Catalysed by acetyl-CoA C-acetyltransferase: G7047_18600, G7047_27415, G7047_05950, G7047_06165, G7047_08035, G7047_08990, G7047_09290, G7047_10030, G7047_10875, G7047_11100, G7047_11375; acetyl-CoA acyltransferase: G7047_19165, G7047_20910.
* 2-Methylpropanoyl-CoA => 2-Methylprop-2-enoyl-CoA. 2-Methylpropanoyl-CoA + Acceptor <=> 2-Methylprop-2-enoyl-CoA + Reduced acceptor (R02661, EC 1.3.8.1, 1.3.8.7). Catalysed by butyryl-CoA dehydrogenase: G7047_27435, G7047_04715; acyl-CoA dehydrogenase: G7047_13165, G7047_14525, G7047_17890, G7047_19960, G7047_21110, G7047_21815, G7047_23805, G7047_23860, G7047_24170, G7047_27125, G7047_06180, G7047_06780, G7047_08590, G7047_09805, G7047_09870, G7047_10200, G7047_11115, G7047_11620.
* 2-Methylprop-2-enoyl-CoA => (S)-3-Hydroxyisobutyryl-CoA. 2-Methylprop-2-enoyl-CoA + H2O <=> (S)-3-Hydroxyisobutyryl-CoA (R04224, EC 4.2.1.17). Catalysed by enoyl-CoA hydratase: G7047_28230, G7047_08445.
* (S)-3-Hydroxyisobutyrate <=> (S)-Methylmalonate semialdehyde. (S)-3-Hydroxyisobutyrate + NAD+ <=> (S)-Methylmalonate semialdehyde + NADH + H+ (R05066, EC 1.1.1.31). Catalysed by 3-hydroxyisobutyrate dehydrogenase: G7047_26330, G7047_20385, G7047_01050, G7047_08630, G7047_08650, mmsB (G7047_09170).
* (S)-Methylmalonate semialdehyde => Methylmalonate. (S)-Methylmalonate semialdehyde + NAD+ + H2O <=> Methylmalonate + NADH + H+ (R03869, EC 1.2.1.3). Catalysed by aldehyde dehydrogenase (NAD+): G7047_13095, G7047_23055, G7047_10245.
* Methylmalonate => (R)-Methylmalonyl-CoA. Methylmalonate + CoA + ATP <=> (R)-Methylmalonyl-CoA + AMP + Diphosphate (R03383, EC 6.2.1.-). Catalysed by malonyl-CoA/methylmalonyl-CoA synthetase: G7047_03435.
* 3-Methylcrotonyl-CoA <=> 3-Hydroxyisovaleryl-CoA. 3-Hydroxyisovaleryl-CoA <=> 3-Methylcrotonyl-CoA + H2O (R04137, EC 4.2.1.17). Catalysed by enoyl-CoA hydratase: G7047_28230, G7047_08445.
* Acetoacetate <=> Acetoacetyl-CoA. Succinyl-CoA + Acetoacetate <=> Succinate + Acetoacetyl-CoA (R00410, EC 2.8.3.5). Catalysed by 3-oxoacid CoA-transferase subunit A: G7047_10220; 3-oxoacid CoA-transferase subunit B: G7047_10225.
* L-Valine <=> 3-Methyl-2-oxobutanoic acid. L-Valine + 2-Oxoglutarate <=> 3-Methyl-2-oxobutanoic acid + L-Glutamate (R01214, EC 2.6.1.42). Catalysed by branched-chain amino acid aminotransferase: G7047_25060.
* 2-Methyl-3-oxopropanoate => Propanoyl-CoA. 2-Methyl-3-oxopropanoate + CoA + NAD+ <=> Propanoyl-CoA + CO2 + NADH + H+ (R00922, EC 1.2.1.27). Catalysed by malonate-semialdehyde dehydrogenase (acetylating) / methylmalonate-semialdehyde dehydrogenase: G7047_18065, G7047_24450, G7047_09200.
* L-Isoleucine <=> (S)-3-Methyl-2-oxopentanoic acid. L-Isoleucine + 2-Oxoglutarate <=> (S)-3-Methyl-2-oxopentanoic acid + L-Glutamate (R02199, EC 2.6.1.42). Catalysed by branched-chain amino acid aminotransferase: G7047_25060.
* L-3-Aminoisobutanoate <=> (S)-Methylmalonate semialdehyde. L-Alanine + (S)-Methylmalonate semialdehyde <=> Pyruvate + L-3-Aminoisobutanoate (R04187, EC 2.6.1.18). Catalysed by beta-alanine--pyruvate transaminase: G7047_24455.
* L-3-Aminoisobutanoate <=> (S)-Methylmalonate semialdehyde. L-3-Aminoisobutanoate + 2-Oxoglutarate <=> (S)-Methylmalonate semialdehyde + L-Glutamate (R04188, EC 2.6.1.22). Catalysed by 4-aminobutyrate aminotransferase / (S)-3-amino-2-methylpropionate transaminase / 5-aminovalerate transaminase: G7047_24070.
